# Lipoic acid metabolism - Ottowia sp. oral taxon 894
KEGG pathway oto00785
Organism: Ottowia sp. oral taxon 894 (Prokaryotes > Bacteria > Betaproteobacteria > Ottowia)
Projected from a reference pathway through KEGG orthologs, so not all of it need apply to this organism.
Class: Metabolism > Metabolism of cofactors and vitamins

Lipoic acid biosynthesis, plants and bacteria, octanoyl-ACP => dihydrolipoyl-E2/H (module M00881, complete in this genome)
Step 1: Octanoyl-[acp] => [Lipoyl-carrier protein E2]-N6-octanoyl-L-lysine. Octanoyl-[acp] + Lipoyl-carrier protein E2 <=> [Lipoyl-carrier protein E2]-N6-octanoyl-L-lysine + Acyl-carrier protein (R12427, EC 2.3.1.181). Catalysed by lipoyl(octanoyl) transferase: ADJ79_06520.
Step 2: [Lipoyl-carrier protein E2]-N6-octanoyl-L-lysine => Enzyme N6-(dihydrolipoyl)lysine. [Lipoyl-carrier protein E2]-N6-octanoyl-L-lysine + [Fe-S] cluster scaffold protein carrying a [4Fe-4S]2+ cluster + 2 S-Adenosyl-L-methionine + 2 Reduced [2Fe-2S] ferredoxin + 8 H+ <=> Enzyme N6-(dihydrolipoyl)lysine + [Fe-S] cluster scaffold protein + 2 Hydrogen sulfide + 4 Fe2+ + 2 L-Methionine + 2 5'-Deoxyadenosine + 2 Oxidized [2Fe-2S] ferredoxin (R12423, EC 2.8.1.8). Catalysed by lipoyl synthase: ADJ79_06515.
Step 3: From the substrate of step 1: Octanoyl-[acp] => [Glycine cleavage system H]-N6-octanoyl-L-lysine. Octanoyl-[acp] + Glycine cleavage system H <=> [Glycine cleavage system H]-N6-octanoyl-L-lysine + Acyl-carrier protein (R12428, EC 2.3.1.181). Catalysed by lipoyl(octanoyl) transferase: ADJ79_06520.
Step 4: [Glycine cleavage system H]-N6-octanoyl-L-lysine => Dihydrolipoylprotein. [Glycine cleavage system H]-N6-octanoyl-L-lysine + [Fe-S] cluster scaffold protein carrying a [4Fe-4S]2+ cluster + 2 S-Adenosyl-L-methionine + 2 Reduced [2Fe-2S] ferredoxin + 8 H+ <=> Dihydrolipoylprotein + [Fe-S] cluster scaffold protein + 2 Hydrogen sulfide + 4 Fe2+ + 2 L-Methionine + 2 5'-Deoxyadenosine + 2 Oxidized [2Fe-2S] ferredoxin (R12424, EC 2.8.1.8). Catalysed by lipoyl synthase: ADJ79_06515.

Further reactions
* Pyruvate + Thiamin diphosphate => 2-(alpha-Hydroxyethyl)thiamine diphosphate. Pyruvate + Thiamin diphosphate <=> 2-(alpha-Hydroxyethyl)thiamine diphosphate + CO2 (R00014, EC 1.2.4.1). Catalysed by pyruvate dehydrogenase E1 component: aceE (ADJ79_01685).
* 2-(alpha-Hydroxyethyl)thiamine diphosphate + Enzyme N6-(lipoyl)lysine <=> [Dihydrolipoyllysine-residue acetyltransferase] S-acetyldihydrolipoyllysine + Thiamin diphosphate (R03270, EC 1.2.4.1). Catalysed by pyruvate dehydrogenase E1 component: aceE.
* Enzyme N6-(dihydrolipoyl)lysine <=> Enzyme N6-(lipoyl)lysine. Enzyme N6-(dihydrolipoyl)lysine + NAD+ <=> Enzyme N6-(lipoyl)lysine + NADH + H+ (R07618, EC 1.8.1.4). Catalysed by dihydrolipoyl dehydrogenase: ADJ79_01705, ADJ79_10115.
* Dihydrolipoylprotein <=> Lipoylprotein. Dihydrolipoylprotein + NAD+ <=> Lipoylprotein + NADH + H+ (R03815, EC 1.8.1.4). Catalysed by dihydrolipoyl dehydrogenase: ADJ79_01705, ADJ79_10115.
* 2-Oxoglutarate + Thiamin diphosphate => 3-Carboxy-1-hydroxypropyl-ThPP. 2-Oxoglutarate + Thiamin diphosphate <=> 3-Carboxy-1-hydroxypropyl-ThPP + CO2 (R00621, EC 1.2.4.2). Catalysed by 2-oxoglutarate dehydrogenase E1 component: sucA (ADJ79_10130).
* 3-Carboxy-1-hydroxypropyl-ThPP + Enzyme N6-(lipoyl)lysine <=> [Dihydrolipoyllysine-residue succinyltransferase] S-succinyldihydrolipoyllysine + Thiamin diphosphate (R03316, EC 1.2.4.2). Catalysed by 2-oxoglutarate dehydrogenase E1 component: sucA.
* [Dihydrolipoyllysine-residue succinyltransferase] S-glutaryldihydrolipoyllysine => Enzyme N6-(dihydrolipoyl)lysine + Glutaryl-CoA. Glutaryl-CoA + Enzyme N6-(dihydrolipoyl)lysine <=> CoA + [Dihydrolipoyllysine-residue succinyltransferase] S-glutaryldihydrolipoyllysine (R02571, EC 2.3.1.61). Catalysed by 2-oxoglutarate dehydrogenase E2 component (dihydrolipoamide succinyltransferase): ADJ79_10125.
* [Dihydrolipoyllysine-residue succinyltransferase] S-succinyldihydrolipoyllysine => Succinyl-CoA + Enzyme N6-(dihydrolipoyl)lysine. Succinyl-CoA + Enzyme N6-(dihydrolipoyl)lysine <=> CoA + [Dihydrolipoyllysine-residue succinyltransferase] S-succinyldihydrolipoyllysine (R02570, EC 2.3.1.61). Catalysed by 2-oxoglutarate dehydrogenase E2 component (dihydrolipoamide succinyltransferase): ADJ79_10125.
* (R)-Lipoate => Lipoyl-AMP. ATP + (R)-Lipoate <=> Diphosphate + Lipoyl-AMP (R07770, EC 6.3.1.20). Catalysed by lipoate---protein ligase: ADJ79_00170, ADJ79_12665.
* Octanoic acid => [Lipoyl-carrier protein E2]-N6-octanoyl-L-lysine. ATP + Octanoic acid + Lipoyl-carrier protein E2 <=> [Lipoyl-carrier protein E2]-N6-octanoyl-L-lysine + AMP + Diphosphate (R12429, EC 6.3.1.20). Catalysed by lipoate---protein ligase: ADJ79_00170, ADJ79_12665.
* (R)-Lipoate => Lipoylprotein. ATP + (R)-Lipoate + Glycine cleavage system H <=> Lipoylprotein + AMP + Diphosphate (R12433, EC 6.3.1.20). Catalysed by lipoate---protein ligase: ADJ79_00170, ADJ79_12665.
* Dihydrolipoate => Dihydrolipoyl-AMP. ATP + Dihydrolipoate <=> Dihydrolipoyl-AMP + Diphosphate (R12434). Catalysed by lipoate---protein ligase: ADJ79_00170, ADJ79_12665.
* (R)-Lipoate => Enzyme N6-(lipoyl)lysine. ATP + (R)-Lipoate + Lipoyl-carrier protein E2 <=> Enzyme N6-(lipoyl)lysine + AMP + Diphosphate (R12449, EC 6.3.1.20). Catalysed by lipoate---protein ligase: ADJ79_00170, ADJ79_12665.

Other genes on the map
* ADJ79_00840: glycine cleavage system protein H [K02437]

Modules complete in this genome
* Lipoic acid biosynthesis, plants and bacteria, octanoyl-ACP => dihydrolipoyl-E2/H (M00881)
